Folate biosynthesis - Shewanella violacea
KEGG pathway svo00790
Organism: Shewanella violacea (Prokaryotes > Bacteria > other Gammaproteobacteria > Shewanella)
The steps and any description are KEGG's general ones. This genome's genes are matched to them by orthology.
Class: Metabolism > Metabolism of cofactors and vitamins

## Tetrahydrofolate biosynthesis, GTP => THF (module M00126, complete in this genome)
1) GTP => Formamidopyrimidine nucleoside triphosphate. GTP + H2O <=> Formamidopyrimidine nucleoside triphosphate (R00428, EC 3.5.4.16). Catalysed by GTP cyclohydrolase IA: folE (SVI_4064).
2) Formamidopyrimidine nucleoside triphosphate => 2,5-Diaminopyrimidine nucleoside triphosphate. Formamidopyrimidine nucleoside triphosphate + H2O <=> 2,5-Diaminopyrimidine nucleoside triphosphate + Formate (R05046, EC 3.5.4.16). Catalysed by GTP cyclohydrolase IA: folE.
3) 2,5-Diaminopyrimidine nucleoside triphosphate <=> 2,5-Diamino-6-(5'-triphosphoryl-3',4'-trihydroxy-2'-oxopentyl)-amino-4-oxopyrimidine (R05048, EC 3.5.4.16). Catalysed by GTP cyclohydrolase IA: folE.
4) 2,5-Diamino-6-(5'-triphosphoryl-3',4'-trihydroxy-2'-oxopentyl)-amino-4-oxopyrimidine => 7,8-Dihydroneopterin 3'-triphosphate. 7,8-Dihydroneopterin 3'-triphosphate + H2O <=> 2,5-Diamino-6-(5'-triphosphoryl-3',4'-trihydroxy-2'-oxopentyl)-amino-4-oxopyrimidine (R04639, EC 3.5.4.16). Catalysed by GTP cyclohydrolase IA: folE.
5) 7,8-Dihydroneopterin 3'-triphosphate => Dihydroneopterin phosphate. Reaction R04638. No gene is listed for this step.
6) Dihydroneopterin phosphate => 7,8-Dihydroneopterin. Reaction R04621. No gene is listed for this step.
* Alternative to steps 5-6: 7,8-Dihydroneopterin 3'-triphosphate => 7,8-Dihydroneopterin. 7,8-Dihydroneopterin 3'-triphosphate + 3 H2O <=> 7,8-Dihydroneopterin + 3 Orthophosphate (R04620, EC 3.1.3.1). Catalysed by alkaline phosphatase: SVI_1059, SVI_1060, SVI_3688.
7) 7,8-Dihydroneopterin => 6-(Hydroxymethyl)-7,8-dihydropterin. 7,8-Dihydroneopterin <=> Glycolaldehyde + 6-(Hydroxymethyl)-7,8-dihydropterin (R03504, EC 4.1.2.25). Catalysed by 7,8-dihydroneopterin aldolase/epimerase/oxygenase: folB (SVI_0884).
8) 6-(Hydroxymethyl)-7,8-dihydropterin => 6-Hydroxymethyl-7,8-dihydropterin diphosphate. ATP + 6-(Hydroxymethyl)-7,8-dihydropterin <=> AMP + 6-Hydroxymethyl-7,8-dihydropterin diphosphate (R03503, EC 2.7.6.3). Catalysed by 2-amino-4-hydroxy-6-hydroxymethyldihydropteridine diphosphokinase: folK-1 (SVI_0885), folK-2 (SVI_3623).
9) From the product of step 7: 6-(Hydroxymethyl)-7,8-dihydropterin => Dihydropteroate. 6-(Hydroxymethyl)-7,8-dihydropterin + 4-Aminobenzoate <=> Dihydropteroate + H2O (R03066, EC 2.5.1.15). Catalysed by dihydropteroate synthase: folP (SVI_3295).
10) From the product of step 8: 6-Hydroxymethyl-7,8-dihydropterin diphosphate => Dihydropteroate. 6-Hydroxymethyl-7,8-dihydropterin diphosphate + 4-Aminobenzoate <=> Diphosphate + Dihydropteroate (R03067, EC 2.5.1.15). Catalysed by dihydropteroate synthase: folP.
11) Dihydropteroate => Dihydrofolate. ATP + Dihydropteroate + L-Glutamate <=> ADP + Orthophosphate + Dihydrofolate (R02237, EC 6.3.2.12, 6.3.2.17). Catalysed by dihydrofolate synthase / folylpolyglutamate synthase: folC (SVI_2876).
12) Dihydrofolate <=> Tetrahydrofolate. Tetrahydrofolate + NAD+ <=> Dihydrofolate + NADH + H+ (R00936, EC 1.5.1.3). Catalysed by dihydrofolate reductase: folA (SVI_0792). Alternatively: Tetrahydrofolate + NADP+ <=> Dihydrofolate + NADPH + H+ (R00939, EC 1.5.1.3). Catalysed by dihydrofolate reductase: folA.

## Molybdenum cofactor biosynthesis, GTP => molybdenum cofactor (module M00880, complete in this genome)
1) GTP => (8S)-3',8-Cyclo-7,8-dihydroguanosine 5'-triphosphate. GTP + S-Adenosyl-L-methionine + Reduced acceptor <=> (8S)-3',8-Cyclo-7,8-dihydroguanosine 5'-triphosphate + 5'-Deoxyadenosine + L-Methionine + Acceptor (R09394, EC 4.1.99.22). Catalysed by GTP 3',8-cyclase: moaA (SVI_4247).
2) (8S)-3',8-Cyclo-7,8-dihydroguanosine 5'-triphosphate => Precursor Z. (8S)-3',8-Cyclo-7,8-dihydroguanosine 5'-triphosphate + H2O <=> Precursor Z + Diphosphate (R11372, EC 4.6.1.17). Catalysed by cyclic pyranopterin monophosphate synthase: moaC (SVI_4246).
3) Precursor Z => Molybdopterin. Precursor Z + 2 Thiocarboxy-[sulfur-carrier protein] <=> Molybdopterin + 2 Sulfur-carrier protein (R09395, EC 2.8.1.12). Catalysed by molybdopterin synthase catalytic subunit: moaE (SVI_4244).
4) Molybdopterin => Adenylated molybdopterin. ATP + Molybdopterin <=> Diphosphate + Adenylated molybdopterin (R09726, EC 2.7.7.75). Catalysed by molybdopterin adenylyltransferase: mog (SVI_4300).
5) Adenylated molybdopterin => Molybdoenzyme molybdenum cofactor. Adenylated molybdopterin + Molybdate <=> Molybdoenzyme molybdenum cofactor + AMP + H2O (R09735, EC 2.10.1.1). Catalysed by molybdopterin molybdotransferase: SVI_0115, moeA (SVI_4221).

## PreQ1 biosynthesis, GTP => 7-Aminomethyl-7-deazaguanine (module M00988, partly present)
1) GTP => Formamidopyrimidine nucleoside triphosphate. Reaction R00428 (folE), as in step 1 of module M00126.
2) Formamidopyrimidine nucleoside triphosphate => 2,5-Diaminopyrimidine nucleoside triphosphate. Reaction R05046 (folE), as in step 2 of module M00126.
3) 2,5-Diaminopyrimidine nucleoside triphosphate => 2,5-Diamino-6-(5'-triphosphoryl-3',4'-trihydroxy-2'-oxopentyl)-amino-4-oxopyrimidine. Reaction R05048 (folE), as in step 3 of module M00126.
4) 2,5-Diamino-6-(5'-triphosphoryl-3',4'-trihydroxy-2'-oxopentyl)-amino-4-oxopyrimidine => 7,8-Dihydroneopterin 3'-triphosphate. Reaction R04639 (folE), as in step 4 of module M00126.
5) 7,8-Dihydroneopterin 3'-triphosphate => 6-Carboxy-5,6,7,8-tetrahydropterin. Reaction R09959. No gene is listed for this step.
6) 6-Carboxy-5,6,7,8-tetrahydropterin => 7-Carboxy-7-carbaguanine. 6-Carboxy-5,6,7,8-tetrahydropterin <=> 7-Carboxy-7-carbaguanine + Ammonia (R10002, EC 4.3.99.3). Catalysed by 7-carboxy-7-deazaguanine synthase: SVI_2330.
7) 7-Carboxy-7-carbaguanine => 7-Cyano-7-carbaguanine. 2 ATP + Ammonia + 7-Carboxy-7-carbaguanine <=> 2 AMP + 2 Diphosphate + 7-Cyano-7-carbaguanine (R09978, EC 6.3.4.20). Catalysed by 7-cyano-7-deazaguanine synthase: exsB (SVI_2331).
8) 7-Cyano-7-carbaguanine => 7-Aminomethyl-7-carbaguanine. 7-Aminomethyl-7-carbaguanine + 2 NADP+ <=> 7-Cyano-7-carbaguanine + 2 NADPH + 2 H+ (R07605, EC 1.7.1.13). Catalysed by 7-cyano-7-deazaguanine reductase: SVI_1211.

## Further reactions
* GTP => 2,5-Diamino-6-(5-phospho-D-ribosylamino)pyrimidin-4(3H)-one. GTP + 4 H2O <=> Formate + 2,5-Diamino-6-(5-phospho-D-ribosylamino)pyrimidin-4(3H)-one + 2 Orthophosphate (R00425, EC 3.5.4.25). Catalysed by GTP cyclohydrolase II: ribA (SVI_2927); 3,4-dihydroxy 2-butanone 4-phosphate synthase / GTP cyclohydrolase II: ribAB (SVI_3196).
* 7,8-Dihydroneopterin 3'-triphosphate <=> 7,8-Dihydromonapterin 3'-triphosphate (R11082, EC 5.1.99.7). Catalysed by D-erythro-7,8-dihydroneopterin triphosphate epimerase: folX (SVI_1613).
* 7,8-Dihydroneopterin => 7,8-Dihydroxanthopterin. 7,8-Dihydroneopterin + Oxygen <=> 7,8-Dihydroxanthopterin + Formate + Glycolaldehyde (R11037, EC 1.13.11.81). Catalysed by 7,8-dihydroneopterin aldolase/epimerase/oxygenase: folB.
* 7,8-Dihydroneopterin <=> 7,8-Dihydromonapterin (R11073, EC 5.1.99.8). Catalysed by 7,8-dihydroneopterin aldolase/epimerase/oxygenase: folB.
* Dihydrofolate <=> Folate. Dihydrofolate + NAD+ <=> Folate + NADH + H+ (R02235, EC 1.5.1.3). Catalysed by dihydrofolate reductase: folA.
* Folate => Tetrahydrofolate. Tetrahydrofolate + 2 NAD+ <=> Folate + 2 NADH + 2 H+ (R00937, EC 1.5.1.3). Catalysed by dihydrofolate reductase: folA.
* Tetrahydrofolate <=> THF-L-glutamate. ATP + Tetrahydrofolate + L-Glutamate <=> ADP + Orthophosphate + THF-L-glutamate (R00942, EC 6.3.2.17). Catalysed by dihydrofolate synthase / folylpolyglutamate synthase: folC.
* Folate => Tetrahydrofolate. Tetrahydrofolate + 2 NADP+ <=> Folate + 2 NADPH + 2 H+ (R00940, EC 1.5.1.3). Catalysed by dihydrofolate reductase: folA.
* Dihydrofolate <=> Folate. Dihydrofolate + NADP+ <=> Folate + NADPH + H+ (R02236, EC 1.5.1.3). Catalysed by dihydrofolate reductase: folA.
* Tetrahydrobiopterin => 4a-Hydroxytetrahydrobiopterin. L-Phenylalanine + Tetrahydrobiopterin + Oxygen <=> L-Tyrosine + 4a-Hydroxytetrahydrobiopterin (R07211, EC 1.14.16.1). Catalysed by phenylalanine-4-hydroxylase: phhA (SVI_1532).
* 4a-Hydroxytetrahydrobiopterin => Dihydrobiopterin. 4a-Hydroxytetrahydrobiopterin <=> Dihydrobiopterin + H2O (R04734, EC 4.2.1.96). Catalysed by 4a-hydroxytetrahydrobiopterin dehydratase: phhB (SVI_1533).
* 7,8-Dihydrobiopterin => Tetrahydrobiopterin. Tetrahydrobiopterin + NADP+ <=> 7,8-Dihydrobiopterin + NADPH + H+ (R11765, EC 1.5.1.3, 1.5.1.33). Catalysed by dihydrofolate reductase: folA; pteridine reductase: SVI_2305.
* Molybdoenzyme molybdenum cofactor => Guanylyl molybdenum cofactor. Molybdoenzyme molybdenum cofactor + GTP <=> Guanylyl molybdenum cofactor + Diphosphate (R11581, EC 2.7.7.77). Catalysed by molybdenum cofactor guanylyltransferase: mobA (SVI_0116).
* Molybdoenzyme molybdenum cofactor => Cytidylyl molybdenum cofactor. Molybdoenzyme molybdenum cofactor + CTP <=> Cytidylyl molybdenum cofactor + Diphosphate (R11582, EC 2.7.7.76). Catalysed by molybdenum cofactor cytidylyltransferase: SVI_2826.
* Chorismate => 4-Amino-4-deoxychorismate. Chorismate + L-Glutamine <=> 4-Amino-4-deoxychorismate + L-Glutamate (R01716, EC 2.6.1.85). Catalysed by para-aminobenzoate synthetase component II: pabA (SVI_0494); para-aminobenzoate synthetase component I: pabB (SVI_2016).
* 4-Amino-4-deoxychorismate => 4-Aminobenzoate. 4-Amino-4-deoxychorismate <=> 4-Aminobenzoate + Pyruvate (R05553, EC 4.1.3.38). Catalysed by 4-amino-4-deoxychorismate lyase: pabC (SVI_2574).
* Biopterin => Tetrahydrobiopterin. Tetrahydrobiopterin + 2 NADP+ <=> Biopterin + 2 NADPH + 2 H+ (R01812, EC 1.5.1.33). Catalysed by pteridine reductase: SVI_2305.
* Biopterin => 7,8-Dihydrobiopterin. 7,8-Dihydrobiopterin + NADP+ <=> Biopterin + NADPH + H+ (R12644, EC 1.5.1.33). Catalysed by pteridine reductase: SVI_2305.
* THF-polyglutamate <=> THF-polyglutamate. ATP + THF-polyglutamate(n) + L-Glutamate <=> ADP + Orthophosphate + THF-polyglutamate(n+1) (R04241, EC 6.3.2.17). Catalysed by dihydrofolate synthase / folylpolyglutamate synthase: folC.

## Compounds on the reference map, across all species
GTP; Tetrahydrofolate; 5-Phospho-alpha-D-ribose 1-diphosphate; 4-Hydroxybenzoate; Chorismate; Glycolaldehyde; Dihydrobiopterin; Tetrahydrobiopterin; Dihydrofolate; Folate; 4-Aminobenzoate; Sepiapterin; Dihydropteroate; 5,6,7,8-Tetrahydromethanopterin; 6-(Hydroxymethyl)-7,8-dihydropterin; 2,5-Diamino-6-(5-phospho-D-ribosylamino)pyrimidin-4(3H)-one; Pyrimidodiazepine; 7,8-Dihydrobiopterin; THF-polyglutamate; 6-Pyruvoyltetrahydropterin; 6-Lactoyl-5,6,7,8-tetrahydropterin; 6-Hydroxymethyl-7,8-dihydropterin diphosphate; 7,8-Dihydroneopterin; 7,8-Dihydroneopterin 3'-triphosphate; Formamidopyrimidine nucleoside triphosphate; 2,5-Diaminopyrimidine nucleoside triphosphate; Molybdopterin; Dihydroneopterin phosphate; Neopterin; 7,8-Dihydromethanopterin; 2,5-Diamino-6-(5'-triphosphoryl-3',4'-trihydroxy-2'-oxopentyl)-amino-4-oxopyrimidine; Biopterin; THF-L-glutamate; 4-Amino-4-deoxychorismate; 4a-Hydroxytetrahydrobiopterin; 7-Cyano-7-carbaguanine; 7-Aminomethyl-7-carbaguanine; Molybdoenzyme molybdenum cofactor; Precursor Z; Tetrahydrosarcinapterin; Adenylated molybdopterin; Guanylyl molybdenum cofactor; 6-Carboxy-5,6,7,8-tetrahydropterin; 7-Carboxy-7-carbaguanine; L-threo-Tetrahydrobiopterin; 4-(beta-D-Ribofuranosyl)aniline 5'-phosphate; N-[(7,8-Dihydropterin-6-yl)methyl]-4-(beta-D-ribofuranosyl)aniline 5'-phosphate; 7,8-Dihydroneopterin 2'-phosphate; 7,8-Dihydroneopterin 2',3'-cyclic phosphate; 5,6,7,8-Tetrahydromonapterin; 7,8-Dihydromonapterin; 7,8-Dihydroxanthopterin; 7,8-Dihydromonapterin 3'-triphosphate; 4-(beta-D-Ribofuranosyl)phenol 5'-phosphate; (8S)-3',8-Cyclo-7,8-dihydroguanosine 5'-triphosphate; Cytidylyl molybdenum cofactor; Thio-molybdenum cofactor; 6-(1'-Hydroxy-2'-oxopropyl)-tetrahydropterin

## Modules complete in this genome
* Tetrahydrofolate biosynthesis, GTP => THF (M00126)
* Molybdenum cofactor biosynthesis, GTP => molybdenum cofactor (M00880)

## Related pathways
* Purine metabolism; Benzoate degradation; Phenylalanine, tyrosine and tryptophan biosynthesis; One carbon pool by folate; Methane metabolism
